Tetrahydrofolate biosynthesis in Salix dunnii

Class: Cofactor biosynthesis. Proteins placed by automatic annotation (unreviewed entries).

Sub-pathway: 2-amino-4-hydroxy-6-hydroxymethyl-7,8-dihydropteridine diphosphate from 7,8-dihydroneopterin triphosphate
Step 3 of 4: dihydroneopterin aldolase (EC 4.1.2.25). Genes: SADUNF_Sadunf16G0060700 (A0A835J9H4)
  7,8-dihydroneopterin = 6-hydroxymethyl-7,8-dihydropterin + glycolaldehyde [RHEA:10540]

Sub-pathway: 4-aminobenzoate from chorismate
Step 1 of 2: aminodeoxychorismate synthase (EC 2.6.1.85). Genes: SADUNF_Sadunf10G0171900 (A0A835JP82)
  chorismate + L-glutamine = 4-amino-4-deoxychorismate + L-glutamate [RHEA:11672]

Sub-pathway: 7,8-dihydrofolate from 2-amino-4-hydroxy-6-hydroxymethyl-7,8-dihydropteridine diphosphate and 4-aminobenzoate
Step 1 of 2: dihydropteroate synthase (EC 2.5.1.15); 2-amino-4-hydroxy-6-hydroxymethyldihydropteridine diphosphokinase (EC 2.7.6.3). Genes: SADUNF_Sadunf08G0078300 (A0A835N177)
  (7,8-dihydropterin-6-yl)methyl diphosphate + 4-aminobenzoate = 7,8-dihydropteroate + diphosphate [RHEA:19949]
  6-hydroxymethyl-7,8-dihydropterin + ATP = (7,8-dihydropterin-6-yl)methyl diphosphate + AMP + H(+) [RHEA:11412]

Sub-pathway: 5,6,7,8-tetrahydrofolate from 7,8-dihydrofolate
Step 1 of 1: thymidylate synthase (EC 2.1.1.45). Genes: SADUNF_Sadunf09G0097300 (A0A835MWI6)
  dUMP + (6R)-5,10-methylene-5,6,7,8-tetrahydrofolate = 7,8-dihydrofolate + dTMP [RHEA:12104]
Step 1 of 1: dihydrofolate reductase (EC 1.5.1.3); thymidylate synthase (EC 2.1.1.45). Genes: SADUNF_Sadunf04G0112800 (A0A835K805)
  (6S)-5,6,7,8-tetrahydrofolate + NADP(+) = 7,8-dihydrofolate + NADPH + H(+) [RHEA:15009]
  dUMP + (6R)-5,10-methylene-5,6,7,8-tetrahydrofolate = 7,8-dihydrofolate + dTMP [RHEA:12104]

Not placed at a step:
Other members. Genes: SADUNF_Sadunf08G0048000 (A0A835MS39)
